# Protein homeostasis > ubiquitin-proteasome system > ubiquitin-fold protein conjugation > ubiquitin conjugation (ubiquitylation) > ubiquitin-ligase E3 activities > RBR-type E3 ligase activities > E3 ubiquitin ligase (RBR-Ariadne)

Organism: Lupinus albus
Source: MapMan bin assignment (PLAZA 5.0)

Genes assigned to this bin (9):
Lalb_Chr01g0003251, Lalb_Chr19g0138531, Lalb_Chr01g0002801, Lalb_Chr19g0138301, Lalb_Chr14g0372421, Lalb_Chr03g0026161, Lalb_Chr22g0352211, Lalb_Chr01g0003241, Lalb_Chr22g0352221

Identifier: 19.2.2.1.4.4.1
Parent bin: Protein homeostasis > ubiquitin-proteasome system > ubiquitin-fold protein conjugation > ubiquitin conjugation (ubiquitylation) > ubiquitin-ligase E3 activities > RBR-type E3 ligase activities
